A KEGG organism pathway
Organism: Geobacillus lituanicus (Prokaryotes > Bacteria > Bacilli > Geobacillus)
Genes are placed on KEGG's reference pathway by orthology. The organism may not use every step.

## Reactions
* L-Glutamate => L-Glutamyl 5-phosphate. ATP + L-Glutamate <=> ADP + L-Glutamyl 5-phosphate (R00239, EC 2.7.2.11). Catalysed by glutamate 5-kinase: GLN3_03165.
* L-Glutamyl 5-phosphate => L-Glutamate 5-semialdehyde. L-Glutamate 5-semialdehyde + Orthophosphate + NADP+ <=> L-Glutamyl 5-phosphate + NADPH + H+ (R03313, EC 1.2.1.41). Catalysed by glutamate-5-semialdehyde dehydrogenase: GLN3_03170.

The pathway described above: Carbapenem biosynthesis - Geobacillus lituanicus
KEGG pathway gli00332
Class: Metabolism > Biosynthesis of other secondary metabolites
